TOB1: predicted functional interactions
Reactome functional interaction network. Organism: Homo sapiens.

TOB1 has a predicted functional interaction (classifier score) with CNOT7 (0.91), CPEB3 (0.91).